# Pantothenate and CoA biosynthesis - Pradoshia sp. D12
KEGG pathway prd00770
Organism: Pradoshia sp. D12 (Prokaryotes > Bacteria > Bacilli > Pradoshia)
Derived from the reference map by orthology, which does not show that the pathway is active here.
Class: Metabolism > Metabolism of cofactors and vitamins

[Pantothenate biosynthesis, valine/L-aspartate => pantothenate (module M00119, complete in this genome)]
Step 1: L-Valine <=> 3-Methyl-2-oxobutanoic acid. L-Valine + 2-Oxoglutarate <=> 3-Methyl-2-oxobutanoic acid + L-Glutamate (R01214, EC 2.6.1.42). Catalysed by branched-chain amino acid aminotransferase: F7984_09975.
Step 2: 3-Methyl-2-oxobutanoic acid => 2-Dehydropantoate. 5,10-Methylenetetrahydrofolate + 3-Methyl-2-oxobutanoic acid + H2O <=> Tetrahydrofolate + 2-Dehydropantoate (R01226, EC 2.1.2.11). Catalysed by 3-methyl-2-oxobutanoate hydroxymethyltransferase: panB (F7984_11370).
Step 3: 2-Dehydropantoate <=> (R)-Pantoate. (R)-Pantoate + NADP+ <=> 2-Dehydropantoate + NADPH + H+ (R02472, EC 1.1.1.169). Catalysed by 2-dehydropantoate 2-reductase: F7984_06310.
Step 4: New starting compound: L-Aspartate => beta-Alanine. L-Aspartate <=> beta-Alanine + CO2 (R00489, EC 4.1.1.11). Catalysed by aspartate 1-decarboxylase: panD (F7984_11360).
Step 5: (R)-Pantoate + beta-Alanine => Pantothenate. ATP + (R)-Pantoate + beta-Alanine <=> AMP + Diphosphate + Pantothenate (R02473, EC 6.3.2.1). Catalysed by pantoate--beta-alanine ligase: F7984_11365.

[Coenzyme A biosynthesis, pantothenate => CoA (module M00120, complete in this genome)]
Step 1: Pantothenate => D-4'-Phosphopantothenate. ATP + Pantothenate <=> ADP + D-4'-Phosphopantothenate (R03018, EC 2.7.1.33). Catalysed by type I pantothenate kinase: F7984_07870; type III pantothenate kinase: F7984_00375.
Step 2: D-4'-Phosphopantothenate => (R)-4'-Phosphopantothenoyl-L-cysteine. CTP + D-4'-Phosphopantothenate + L-Cysteine <=> CMP + Diphosphate + (R)-4'-Phosphopantothenoyl-L-cysteine (R04231, EC 6.3.2.5). Catalysed by phosphopantothenoylcysteine decarboxylase / phosphopantothenate---cysteine ligase: coaBC (F7984_06545).
Step 3: (R)-4'-Phosphopantothenoyl-L-cysteine => Pantetheine 4'-phosphate. (R)-4'-Phosphopantothenoyl-L-cysteine <=> Pantetheine 4'-phosphate + CO2 (R03269, EC 4.1.1.36). Catalysed by phosphopantothenoylcysteine decarboxylase / phosphopantothenate---cysteine ligase: coaBC.
Step 4: Pantetheine 4'-phosphate <=> Dephospho-CoA. ATP + Pantetheine 4'-phosphate <=> Diphosphate + Dephospho-CoA (R03035, EC 2.7.7.3). Catalysed by pantetheine-phosphate adenylyltransferase: coaD (F7984_06260).
Step 5: Dephospho-CoA => CoA. ATP + Dephospho-CoA <=> ADP + CoA (R00130, EC 2.7.1.24). Catalysed by dephospho-CoA kinase: F7984_15110.

[Further reactions]
  3-Aminopropanal => beta-Alanine. 3-Aminopropanal + NAD+ + H2O <=> beta-Alanine + NADH + H+ (R00904, EC 1.2.1.3). Catalysed by aldehyde dehydrogenase (NAD+): F7984_07745, F7984_10235.
  CoA + Apo-[acyl-carrier protein] => Acyl-carrier protein + Adenosine 3',5'-bisphosphate. CoA + Apo-[acyl-carrier protein] <=> Adenosine 3',5'-bisphosphate + Acyl-carrier protein (R01625, EC 2.7.8.7). Catalysed by holo-[acyl-carrier protein] synthase: F7984_01250.
  Pyruvate => (S)-2-Acetolactate. (S)-2-Acetolactate + CO2 <=> 2 Pyruvate (R00226, EC 2.2.1.6). Catalysed by acetolactate synthase I/II/III large subunit: F7984_09505, ilvB (F7984_14780); acetolactate synthase I/III small subunit: ilvN (F7984_14775).
  (S)-2-Acetolactate => (R)-2,3-Dihydroxy-3-methylbutanoate. (R)-2,3-Dihydroxy-3-methylbutanoate + NADP+ <=> (S)-2-Acetolactate + NADPH + H+ (R04439, EC 1.1.1.86). Catalysed by ketol-acid reductoisomerase: ilvC (F7984_14770).
  (R)-2,3-Dihydroxy-3-methylbutanoate => 3-Methyl-2-oxobutanoic acid. (R)-2,3-Dihydroxy-3-methylbutanoate <=> 3-Methyl-2-oxobutanoic acid + H2O (R04441, EC 4.2.1.9). Catalysed by dihydroxy-acid dehydratase: ilvD (F7984_09475).
  Pantetheine => Pantetheine 4'-phosphate. ATP + Pantetheine <=> ADP + Pantetheine 4'-phosphate (R02971, EC 2.7.1.33). Catalysed by type I pantothenate kinase: F7984_07870; type III pantothenate kinase: F7984_00375.
  N-((R)-Pantothenoyl)-L-cysteine => (R)-4'-Phosphopantothenoyl-L-cysteine. ATP + N-((R)-Pantothenoyl)-L-cysteine <=> ADP + (R)-4'-Phosphopantothenoyl-L-cysteine (R04391, EC 2.7.1.33). Catalysed by type I pantothenate kinase: F7984_07870; type III pantothenate kinase: F7984_00375.

[Modules complete in this genome]
  Valine/isoleucine biosynthesis, pyruvate => valine / 2-oxobutanoate => isoleucine (M00019)
  Pantothenate biosynthesis, valine/L-aspartate => pantothenate (M00119)
  Coenzyme A biosynthesis, pantothenate => CoA (M00120)
